# Glutathione metabolism - Vibrio syngnathi
KEGG pathway vsy00480
Organism: Vibrio syngnathi (Prokaryotes > Bacteria > other Gammaproteobacteria > Vibrio)
Derived from the reference map by orthology, which does not show that the pathway is active here.
Class: Metabolism > Metabolism of other amino acids

[Glutathione biosynthesis, glutamate => glutathione (module M00118, complete in this genome)]
1) L-Glutamate => gamma-L-Glutamyl-L-cysteine. ATP + L-Glutamate + L-Cysteine <=> ADP + Orthophosphate + gamma-L-Glutamyl-L-cysteine (R00894, EC 6.3.2.2). Catalysed by glutamate---cysteine ligase: gshA (K08M4_05390).
2) gamma-L-Glutamyl-L-cysteine => Glutathione. ATP + gamma-L-Glutamyl-L-cysteine + Glycine <=> ADP + Orthophosphate + Glutathione (R00497, EC 6.3.2.3). Catalysed by glutathione synthase: gshB (K08M4_04310).

[Further reactions]
  5-Oxoproline => L-Glutamate. ATP + 5-Oxoproline + 2 H2O <=> ADP + Orthophosphate + L-Glutamate (R00251, EC 3.5.2.9). Catalysed by 5-oxoprolinase (ATP-hydrolysing) subunit A: K08M4_37120.
  NADPH + Glutathione disulfide => NADP+ + Glutathione. 2 Glutathione + NADP+ <=> Glutathione disulfide + NADPH + H+ (R00115, EC 1.8.1.7). Catalysed by glutathione reductase (NADPH): K08M4_29070.
  Glutathione => Glutathione disulfide. Hydrogen peroxide + 2 Glutathione <=> Glutathione disulfide + 2 H2O (R00274, EC 1.11.1.9). Catalysed by glutathione peroxidase: K08M4_20390.
  Glutathione => Cys-Gly + L-Glutamate. Glutathione + H2O <=> Cys-Gly + L-Glutamate (R00494, EC 3.4.19.13). Catalysed by gamma-glutamyltranspeptidase / glutathione hydrolase: ggt (K08M4_00490).
  Cys-Gly => Glycine + L-Cysteine. Cys-Gly + H2O <=> L-Cysteine + Glycine (R00899, EC 3.4.11.1, 3.4.11.2, 3.4.11.23, 3.4.13.-). Catalysed by leucyl aminopeptidase: pepA (K08M4_03810); aminopeptidase N: pepN (K08M4_15680); dipeptidase D: pepD_1 (K08M4_06880); PepB aminopeptidase: pepB (K08M4_23790).
  Glutathione + L-Amino acid => (5-L-Glutamyl)-L-amino acid + Cys-Gly. Glutathione + L-Amino acid <=> Cys-Gly + (5-L-Glutamyl)-L-amino acid (R01262, EC 2.3.2.2). Catalysed by gamma-glutamyltranspeptidase / glutathione hydrolase: ggt.
  RX + Glutathione => R-S-Glutathione. RX + Glutathione <=> Halide + R-S-Glutathione (R03522, EC 2.5.1.18). Catalysed by glutathione S-transferase: K08M4_14370, K08M4_35160, sspA_2 (K08M4_42070).
  R-S-Glutathione => R-S-Cysteinylglycine + L-Glutamate. R-S-Glutathione + H2O <=> R-S-Cysteinylglycine + L-Glutamate (R03916, EC 2.3.2.2). Catalysed by gamma-glutamyltranspeptidase / glutathione hydrolase: ggt.
  R-S-Cysteinylglycine => S-Substituted L-cysteine + Glycine. R-S-Cysteinylglycine + H2O <=> S-Substituted L-cysteine + Glycine (R04951, EC 3.4.11.1, 3.4.11.2, 3.4.11.23, 3.4.13.-). Catalysed by leucyl aminopeptidase: pepA; aminopeptidase N: pepN; dipeptidase D: pepD_1; PepB aminopeptidase: pepB.
  Glutathione => Glutathione disulfide. 2 Glutathione + ROOH <=> Glutathione disulfide + H2O + ROH (R12578, EC 1.11.1.27). Catalysed by glutathione-dependent peroxiredoxin: K08M4_02400.
  NADP+ => NADPH. Isocitrate + NADP+ <=> 2-Oxoglutarate + CO2 + NADPH + H+ (R00267, EC 1.1.1.42). Catalysed by isocitrate dehydrogenase: icd2 (K08M4_10700).
  NADP+ => NADPH. 6-Phospho-D-gluconate + NADP+ <=> D-Ribulose 5-phosphate + CO2 + NADPH + H+ (R01528, EC 1.1.1.44). Catalysed by 6-phosphogluconate dehydrogenase: gndA_1 (K08M4_16180), gndA_2 (K08M4_33780).
  NADP+ => NADPH. beta-D-Glucose 6-phosphate + NADP+ <=> D-Glucono-1,5-lactone 6-phosphate + NADPH + H+ (R02736, EC 1.1.1.363, 1.1.1.49). Catalysed by glucose-6-phosphate 1-dehydrogenase: zwf (K08M4_16200).

[Modules complete in this genome]
  Glutathione biosynthesis, glutamate => glutathione (M00118)
